Starch and sucrose metabolism - Mesorhizobium japonicum MAFF 303099
KEGG pathway mlo00500
Organism: Mesorhizobium japonicum MAFF 303099 (Prokaryotes > Bacteria > Alphaproteobacteria > Mesorhizobium)
Genes are placed on KEGG's reference pathway by orthology. The organism may not use every step.
Class: Metabolism > Carbohydrate metabolism

Glycogen biosynthesis, glucose-1P => glycogen/starch (module M00854, complete in this genome)
Step 1: D-Glucose 1-phosphate => UDP-glucose. UTP + D-Glucose 1-phosphate <=> Diphosphate + UDP-glucose (R00289, EC 2.7.7.9). Catalysed by UTP--glucose-1-phosphate uridylyltransferase: mll3025, mlr5275.
Step 2: UDP-glucose => Amylose. Reaction R00292. No gene is listed for this step.
Step 3: From the substrate of step 1: D-Glucose 1-phosphate => ADP-glucose. ATP + D-Glucose 1-phosphate <=> Diphosphate + ADP-glucose (R00948, EC 2.7.7.27). Catalysed by glucose-1-phosphate adenylyltransferase: mlr7588.
Step 4: ADP-glucose => Amylose. ADP-glucose + Amylose <=> ADP + Amylose (R02421, EC 2.4.1.21). Catalysed by starch synthase: mlr7589.
Step 5: Amylose <=> Starch (R02110, EC 2.4.1.18). Catalysed by 1,4-alpha-glucan branching enzyme: mlr7587.

Glycogen degradation, glycogen => glucose-6P (module M00855, partly present)
Step 1: Starch => D-Glucose 1-phosphate. Starch + Orthophosphate <=> Amylose + D-Glucose 1-phosphate (R02111, EC 2.4.1.1). Catalysed by glycogen phosphorylase: mlr7586; glycogen debranching enzyme: mlr7591.
Step 2: D-Glucose 1-phosphate <=> D-Glucose 6-phosphate (R08639, EC 5.4.2.2). Catalysed by phosphoglucomutase: mlr7590.

Further reactions
- D-Glucose => D-Glucose 6-phosphate. ATP + D-Glucose <=> ADP + D-Glucose 6-phosphate (R00299, EC 2.7.1.2). Catalysed by glucokinase: mlr4640; glucokinase: mlr7234.
- D-Glucose 6-phosphate <=> D-Fructose 6-phosphate (R00771, EC 5.3.1.9). Catalysed by glucose-6-phosphate isomerase: mlr5411.
- UDP-glucose + D-Glucose 6-phosphate => alpha,alpha'-Trehalose 6-phosphate. UDP-glucose + alpha-D-Glucose 6-phosphate <=> UDP + alpha,alpha'-Trehalose 6-phosphate (R02737, EC 2.4.1.15). Catalysed by trehalose 6-phosphate synthase: mll0691, mlr9595.
- alpha,alpha'-Trehalose 6-phosphate => alpha,alpha-Trehalose. alpha,alpha'-Trehalose 6-phosphate + H2O <=> alpha,alpha-Trehalose + Orthophosphate (R02778, EC 3.1.3.12). Catalysed by trehalose 6-phosphate phosphatase: mll0690.
- Cellulose => Cellodextrin. Cellulose + H2O <=> Cellulose + Cellodextrin (R11307, EC 3.2.1.4). Catalysed by endoglucanase: mlr3893.
- Cellodextrin <=> Cellobiose (R11308, EC 3.2.1.4). Catalysed by endoglucanase: mlr3893.
- Starch => D-Glucose. Starch + H2O <=> D-Glucose + Starch (R01790, EC 3.2.1.3). Catalysed by glucoamylase: glucoamylase (mlr4205).
- Maltose => D-Glucose. Maltose + H2O <=> 2 D-Glucose (R00028, EC 3.2.1.20). Catalysed by alpha-glucosidase: mll5109, mlr7593.
- Dextrin => D-Glucose. Dextrin + H2O <=> D-Glucose + Dextrin (R01791, EC 3.2.1.3). Catalysed by glucoamylase: glucoamylase.
- Sucrose => D-Glucose + D-Fructose. Sucrose + H2O <=> D-Fructose + D-Glucose (R00801, EC 3.2.1.20). Catalysed by alpha-glucosidase: mll5109, mlr7593.
- D-Fructose => D-Fructose 6-phosphate. ATP + D-Fructose <=> ADP + D-Fructose 6-phosphate (R00760, EC 2.7.1.4). Catalysed by fructokinase: mll7580.

Modules complete in this genome
- Glycogen biosynthesis, glucose-1P => glycogen/starch (M00854)
